Organism: Malus domestica
Source: PlantRegMap
Method: promoter scan with the factor's binding motif, no further support

Genes with the motif in their promoter (1713):
MDP0000017200 MDP0000022950 MDP0000023070 MDP0000037177 MDP0000044356 MDP0000044410 MDP0000049467 MDP0000062148 MDP0000069231 MDP0000073044 MDP0000078033 MDP0000085223 MDP0000091523 MDP0000091544 MDP0000091547 MDP0000096208 MDP0000119284 MDP0000119565 MDP0000119630 MDP0000119722 MDP0000119727 MDP0000120214 MDP0000120290 MDP0000120324 MDP0000120430
MDP0000120543 MDP0000120547 MDP0000120548 MDP0000120600 MDP0000121493 MDP0000121522 MDP0000121609 MDP0000121790 MDP0000121806 MDP0000121830 MDP0000121909 MDP0000121990 MDP0000122026 MDP0000122168 MDP0000122340 MDP0000122497 MDP0000122522 MDP0000122791 MDP0000122897 MDP0000122978 MDP0000123930 MDP0000123956 MDP0000124243 MDP0000124372 MDP0000124388
MDP0000124536 MDP0000124614 MDP0000124617 MDP0000124771 MDP0000124775 MDP0000125282 MDP0000125476 MDP0000125687 MDP0000125748 MDP0000125781 MDP0000126197 MDP0000126328 MDP0000126351 MDP0000126450 MDP0000126770 MDP0000126815 MDP0000126946 MDP0000126976 MDP0000127005 MDP0000127006 MDP0000127054 MDP0000127230 MDP0000127268 MDP0000127331 MDP0000127442
MDP0000127458 MDP0000127542 MDP0000127586 MDP0000127739 MDP0000127844 MDP0000127923 MDP0000128108 MDP0000128468 MDP0000128547 MDP0000128581 MDP0000128846 MDP0000128880 MDP0000128902 MDP0000129235 MDP0000129252 MDP0000129346 MDP0000129505 MDP0000129916 MDP0000130122 MDP0000130226 MDP0000130278 MDP0000130400 MDP0000130679 MDP0000130707 MDP0000130864
MDP0000130970 MDP0000131195 MDP0000131205 MDP0000131222 MDP0000131531 MDP0000131570 MDP0000131913 MDP0000132257 MDP0000132452 MDP0000132623 MDP0000132692 MDP0000132805 MDP0000132899 MDP0000132973 MDP0000132990 MDP0000133079 MDP0000133542 MDP0000133854 MDP0000134106 MDP0000134382 MDP0000134558 MDP0000134606 MDP0000134828 MDP0000135199 MDP0000135305
MDP0000135486 MDP0000135530 MDP0000136009 MDP0000136078 MDP0000136111 MDP0000136140 MDP0000136345 MDP0000136373 MDP0000136383 MDP0000136638 MDP0000136650 MDP0000136805 MDP0000137159 MDP0000137353 MDP0000137672 MDP0000137838 MDP0000137944 MDP0000138275 MDP0000138477 MDP0000138527 MDP0000138600 MDP0000138642 MDP0000138651 MDP0000138730 MDP0000139064
MDP0000139081 MDP0000139240 MDP0000139369 MDP0000139433 MDP0000139807 MDP0000140121 MDP0000140146 MDP0000140233 MDP0000140444 MDP0000140484 MDP0000140815 MDP0000141134 MDP0000142037 MDP0000142076 MDP0000142079 MDP0000142167 MDP0000142206 MDP0000142676 MDP0000142734 MDP0000142796 MDP0000142826 MDP0000143020 MDP0000143049 MDP0000143745 MDP0000144073
MDP0000144113 MDP0000144252 MDP0000144448 MDP0000144508 MDP0000144640 MDP0000144642 MDP0000144697 MDP0000144765 MDP0000144784 MDP0000145045 MDP0000145401 MDP0000145604 MDP0000145652 MDP0000145780 MDP0000145825 MDP0000146030 MDP0000146106 MDP0000146388 MDP0000146390 MDP0000146412 MDP0000146718 MDP0000146734 MDP0000146791 MDP0000146914 MDP0000146969
MDP0000147238 MDP0000147375 MDP0000147419 MDP0000147428 MDP0000147445 MDP0000147464 MDP0000147523 MDP0000148249 MDP0000148283 MDP0000148556 MDP0000148926 MDP0000148939 MDP0000149059 MDP0000149154 MDP0000149242 MDP0000149354 MDP0000149385 MDP0000149412 MDP0000149835 MDP0000150068 MDP0000150235 MDP0000150823 MDP0000150999 MDP0000151375 MDP0000151683
MDP0000151687 MDP0000151939 MDP0000151996 MDP0000152242 MDP0000152286 MDP0000152366 MDP0000152386 MDP0000153203 MDP0000153354 MDP0000153355 MDP0000153463 MDP0000154128 MDP0000154270 MDP0000154372 MDP0000154434 MDP0000154467 MDP0000154928 MDP0000154956 MDP0000155426 MDP0000155575 MDP0000155578 MDP0000155715 MDP0000155725 MDP0000155792 MDP0000156131
MDP0000156223 MDP0000156226 MDP0000156388 MDP0000156652 MDP0000156783 MDP0000156895 MDP0000156974 MDP0000157416 MDP0000157712 MDP0000157771 MDP0000158074 MDP0000158121 MDP0000158129 MDP0000158304 MDP0000158652 MDP0000158730 MDP0000158982 MDP0000159423 MDP0000159532 MDP0000160107 MDP0000160246 MDP0000160249 MDP0000160345 MDP0000160372 MDP0000160506
MDP0000160701 MDP0000160747 MDP0000160953 MDP0000161084 MDP0000161139 MDP0000161160 MDP0000161375 MDP0000161529 MDP0000161947 MDP0000161984 MDP0000162466 MDP0000162583 MDP0000162598 MDP0000162856 MDP0000162891 MDP0000163330 MDP0000163505 MDP0000163684 MDP0000163822 MDP0000164489 MDP0000164620 MDP0000164799 MDP0000164847 MDP0000164913 MDP0000164979
MDP0000165206 MDP0000165221 MDP0000165319 MDP0000165341 MDP0000165395 MDP0000166087 MDP0000166309 MDP0000166359 MDP0000166584 MDP0000166642 MDP0000166660 MDP0000166779 MDP0000166790 MDP0000166796 MDP0000166802 MDP0000166938 MDP0000167080 MDP0000167183 MDP0000167281 MDP0000167710 MDP0000167730 MDP0000167862 MDP0000167866 MDP0000168272 MDP0000168575
MDP0000168767 MDP0000168773 MDP0000168932 MDP0000169078 MDP0000169375 MDP0000169485 MDP0000169915 MDP0000170101 MDP0000171509 MDP0000171517 MDP0000171834 MDP0000172014 MDP0000172055 MDP0000172227 MDP0000172320 MDP0000172418 MDP0000172584 MDP0000172587 MDP0000172939 MDP0000172953 MDP0000172965 MDP0000173174 MDP0000173257 MDP0000173397 MDP0000173662
MDP0000173754 MDP0000173828 MDP0000173906 MDP0000174042 MDP0000174161 MDP0000174182 MDP0000174531 MDP0000174532 MDP0000174597 MDP0000174599 MDP0000174607 MDP0000174666 MDP0000174750 MDP0000174858 MDP0000174967 MDP0000174996 MDP0000175169 MDP0000175305 MDP0000175405 MDP0000175839 MDP0000175875 MDP0000176096 MDP0000176147 MDP0000176743 MDP0000177235
MDP0000177505 MDP0000178505 MDP0000178529 MDP0000178636 MDP0000179206 MDP0000179225 MDP0000179306 MDP0000179569 MDP0000179728 MDP0000179745 MDP0000179747 MDP0000179901 MDP0000180024 MDP0000180284 MDP0000180306 MDP0000180574 MDP0000180811 MDP0000181085 MDP0000181143 MDP0000181198 MDP0000181436 MDP0000181481 MDP0000181490 MDP0000181670 MDP0000182358
MDP0000182653 MDP0000182695 MDP0000182863 MDP0000183061 MDP0000183092 MDP0000183171 MDP0000183470 MDP0000183517 MDP0000183546 MDP0000183765 MDP0000184067 MDP0000184140 MDP0000184190 MDP0000184424 MDP0000184736 MDP0000184865 MDP0000185194 MDP0000185288 MDP0000185340 MDP0000185616 MDP0000186231 MDP0000186491 MDP0000186546 MDP0000186703 MDP0000186783
MDP0000187334 MDP0000187465 MDP0000187582 MDP0000187841 MDP0000187960 MDP0000188209 MDP0000188309 MDP0000188310 MDP0000188392 MDP0000188879 MDP0000189484 MDP0000189485 MDP0000189486 MDP0000189617 MDP0000189757 MDP0000189874 MDP0000189980 MDP0000190165 MDP0000190255 MDP0000190470 MDP0000190474 MDP0000191032 MDP0000191157 MDP0000191866 MDP0000192879
MDP0000192949 MDP0000192967 MDP0000193151 MDP0000193415 MDP0000193423 MDP0000193534 MDP0000193853 MDP0000193929 MDP0000193992 MDP0000194294 MDP0000194397 MDP0000194627 MDP0000194664 MDP0000195002 MDP0000195104 MDP0000195260 MDP0000195713 MDP0000195871 MDP0000195904 MDP0000195974 MDP0000196216 MDP0000196340 MDP0000196430 MDP0000196435 MDP0000197045
MDP0000197455 MDP0000197480 MDP0000197484 MDP0000197511 MDP0000198015 MDP0000198065 MDP0000198290 MDP0000198353 MDP0000198447 MDP0000198535 MDP0000199451 MDP0000199671 MDP0000200228 MDP0000200254 MDP0000200336 MDP0000200482 MDP0000200497 MDP0000200728 MDP0000200990 MDP0000201048 MDP0000201389 MDP0000201574 MDP0000201862 MDP0000202027 MDP0000202196
MDP0000202256 MDP0000202505 MDP0000202669 MDP0000202717 MDP0000203354 MDP0000203499 MDP0000203502 MDP0000203662 MDP0000203930 MDP0000204015 MDP0000204343 MDP0000204586 MDP0000204597 MDP0000204688 MDP0000204804 MDP0000205111 MDP0000205409 MDP0000205904 MDP0000205957 MDP0000206034 MDP0000206133 MDP0000206141 MDP0000206189 MDP0000206441 MDP0000206461
MDP0000206489 MDP0000206841 MDP0000207280 MDP0000207292 MDP0000207407 MDP0000207446 MDP0000207520 MDP0000207721 MDP0000207920 MDP0000208092 MDP0000208152 MDP0000208334 MDP0000208420 MDP0000208604 MDP0000208711 MDP0000209319 MDP0000209432 MDP0000209590 MDP0000209947 MDP0000209964 MDP0000210048 MDP0000210067 MDP0000210077 MDP0000210391 MDP0000210897
MDP0000210921 MDP0000210996 MDP0000211153 MDP0000211372 MDP0000212144 MDP0000212335 MDP0000212380 MDP0000212472 MDP0000212760 MDP0000212765 MDP0000212784 MDP0000212844 MDP0000213014 MDP0000213393 MDP0000213874 MDP0000213970 MDP0000214162 MDP0000214200 MDP0000214515 MDP0000214562 MDP0000214697 MDP0000215084 MDP0000215085 MDP0000215154 MDP0000215192
MDP0000215198 MDP0000215270 MDP0000215414 MDP0000215583 MDP0000215600 MDP0000215642 MDP0000216080 MDP0000216450 MDP0000216466 MDP0000216679 MDP0000216765 MDP0000216825 MDP0000216826 MDP0000216861 MDP0000216886 MDP0000217448 MDP0000217526 MDP0000217933 MDP0000217972 MDP0000218191 MDP0000218302 MDP0000218396 MDP0000218520 MDP0000218581 MDP0000218903
MDP0000219163 MDP0000219593 MDP0000219690 MDP0000219859 MDP0000220630 MDP0000220906 MDP0000221039 MDP0000221335 MDP0000221635 MDP0000222248 MDP0000222251 MDP0000222355 MDP0000222391 MDP0000222896 MDP0000222923 MDP0000223055 MDP0000223072 MDP0000223224 MDP0000223383 MDP0000223683 MDP0000223749 MDP0000223878 MDP0000224209 MDP0000224529 MDP0000224880
MDP0000225672 MDP0000225882 MDP0000225942 MDP0000225993 MDP0000226279 MDP0000226838 MDP0000227319 MDP0000227352 MDP0000227455 MDP0000228148 MDP0000228193 MDP0000228275 MDP0000228504 MDP0000228750 MDP0000228875 MDP0000229003 MDP0000229030 MDP0000229306 MDP0000229858 MDP0000230253 MDP0000230456 MDP0000230479 MDP0000230640 MDP0000230674 MDP0000230782
MDP0000230906 MDP0000231030 MDP0000231333 MDP0000231512 MDP0000231555 MDP0000231619 MDP0000231628 MDP0000231671 MDP0000231709 MDP0000231843 MDP0000231849 MDP0000232094 MDP0000232179 MDP0000232419 MDP0000232445 MDP0000232523 MDP0000232688 MDP0000232955 MDP0000232990 MDP0000233037 MDP0000233137 MDP0000233292 MDP0000233658 MDP0000233737 MDP0000233872
MDP0000234013 MDP0000234031 MDP0000234186 MDP0000234215 MDP0000234323 MDP0000234601 MDP0000234709 MDP0000234989 MDP0000235006 MDP0000235045 MDP0000235313 MDP0000235319 MDP0000235685 MDP0000235688 MDP0000235958 MDP0000235959 MDP0000236134 MDP0000236327 MDP0000236430 MDP0000236446 MDP0000236542 MDP0000236620 MDP0000236857 MDP0000237394 MDP0000237398
MDP0000237580 MDP0000237778 MDP0000237908 MDP0000237989 MDP0000238062 MDP0000238134 MDP0000238942 MDP0000238943 MDP0000239178 MDP0000239495 MDP0000239583 MDP0000239617 MDP0000239824 MDP0000240117 MDP0000240125 MDP0000240744 MDP0000240840 MDP0000241298 MDP0000241342 MDP0000241871 MDP0000242399 MDP0000242401 MDP0000242409 MDP0000242569 MDP0000243069
MDP0000243071 MDP0000243083 MDP0000243304 MDP0000243375 MDP0000243527 MDP0000243533 MDP0000243585 MDP0000243918 MDP0000244238 MDP0000244330 MDP0000244986 MDP0000245209 MDP0000245413 MDP0000245568 MDP0000245573 MDP0000245809 MDP0000245835 MDP0000246006 MDP0000246535 MDP0000246856 MDP0000247102 MDP0000247118 MDP0000247324 MDP0000247840 MDP0000247878
MDP0000248104 MDP0000248508 MDP0000248765 MDP0000248773 MDP0000248942 MDP0000249045 MDP0000249881 MDP0000250102 MDP0000250118 MDP0000250138 MDP0000250157 MDP0000250629 MDP0000250644 MDP0000250672 MDP0000250871 MDP0000251291 MDP0000251343 MDP0000251574 MDP0000251601 MDP0000251657 MDP0000251669 MDP0000251909 MDP0000251942 MDP0000252209 MDP0000252440
MDP0000252504 MDP0000252655 MDP0000252816 MDP0000252895 MDP0000253097 MDP0000253180 MDP0000253264 MDP0000253341 MDP0000253709 MDP0000253886 MDP0000253999 MDP0000254197 MDP0000254222 MDP0000254380 MDP0000254577 MDP0000254795 MDP0000255530 MDP0000255696 MDP0000256036 MDP0000256090 MDP0000256231 MDP0000256239 MDP0000256283 MDP0000256514 MDP0000256668
MDP0000256669 MDP0000256726 MDP0000256881 MDP0000256927 MDP0000257119 MDP0000257180 MDP0000257313 MDP0000257382 MDP0000257497 MDP0000257668 MDP0000257673 MDP0000257781 MDP0000257785 MDP0000258692 MDP0000258930 MDP0000259112 MDP0000259231 MDP0000259323 MDP0000259495 MDP0000259500 MDP0000259697 MDP0000259702 MDP0000259722 MDP0000260116 MDP0000260195
MDP0000260405 MDP0000260408 MDP0000260528 MDP0000260590 MDP0000260646 MDP0000260839 MDP0000260882 MDP0000261002 MDP0000261327 MDP0000261385 MDP0000262032 MDP0000262518 MDP0000262555 MDP0000262621 MDP0000262655 MDP0000262756 MDP0000262789 MDP0000262831 MDP0000262913 MDP0000262987 MDP0000263161 MDP0000263517 MDP0000263645 MDP0000263703 MDP0000263915
MDP0000264081 MDP0000264383 MDP0000264835 MDP0000264920 MDP0000264944 MDP0000265028 MDP0000265093 MDP0000265094 MDP0000265404 MDP0000265755 MDP0000265756 MDP0000265798 MDP0000265874 MDP0000266067 MDP0000266270 MDP0000266271 MDP0000266305 MDP0000266423 MDP0000266603 MDP0000266646 MDP0000266665 MDP0000266857 MDP0000266877 MDP0000267033 MDP0000267086
MDP0000267252 MDP0000267552 MDP0000267651 MDP0000267783 MDP0000267831 MDP0000268087 MDP0000268153 MDP0000268382 MDP0000269061 MDP0000269094 MDP0000269497 MDP0000269765 MDP0000269813 MDP0000269936 MDP0000269995 MDP0000270057 MDP0000270142 MDP0000270399 MDP0000270440 MDP0000270481 MDP0000270534 MDP0000270591 MDP0000271337 MDP0000271606 MDP0000271666
MDP0000271720 MDP0000271872 MDP0000271968 MDP0000272625 MDP0000272880 MDP0000273014 MDP0000273387 MDP0000273476 MDP0000273548 MDP0000273596 MDP0000273961 MDP0000274031 MDP0000274473 MDP0000274988 MDP0000275280 MDP0000275417 MDP0000275455 MDP0000275553 MDP0000275840 MDP0000275915 MDP0000275924 MDP0000276711 MDP0000276962 MDP0000277149 MDP0000277239
MDP0000277388 MDP0000277474 MDP0000278110 MDP0000278119 MDP0000278359 MDP0000278559 MDP0000278716 MDP0000278749 MDP0000278750 MDP0000278770 MDP0000279127 MDP0000279149 MDP0000279568 MDP0000279951 MDP0000280001 MDP0000280036 MDP0000280170 MDP0000280252 MDP0000280503 MDP0000280630 MDP0000280898 MDP0000281146 MDP0000281846 MDP0000281865 MDP0000282112
MDP0000282387 MDP0000282534 MDP0000282616 MDP0000282670 MDP0000282761 MDP0000282982 MDP0000283089 MDP0000283169 MDP0000283193 MDP0000283213 MDP0000283321 MDP0000283546 MDP0000283678 MDP0000283768 MDP0000283839 MDP0000283910 MDP0000284260 MDP0000284447 MDP0000284723 MDP0000284922 MDP0000285115 MDP0000285125 MDP0000285151 MDP0000285240 MDP0000285251
MDP0000285549 MDP0000285628 MDP0000286189 MDP0000286203 MDP0000286362 MDP0000286851 MDP0000286974 MDP0000287146 MDP0000287176 MDP0000287839 MDP0000288297 MDP0000288298 MDP0000288678 MDP0000289041 MDP0000289515 MDP0000289874 MDP0000290090 MDP0000290147 MDP0000290337 MDP0000290496 MDP0000290529 MDP0000290674 MDP0000290712 MDP0000290727 MDP0000291049
MDP0000291081 MDP0000291218 MDP0000291264 MDP0000291678 MDP0000291731 MDP0000291747 MDP0000291919 MDP0000291936 MDP0000292017 MDP0000292224 MDP0000292565 MDP0000292882 MDP0000292904 MDP0000293039 MDP0000293357 MDP0000293464 MDP0000293499 MDP0000294127 MDP0000294190 MDP0000294257 MDP0000294563 MDP0000294628 MDP0000294672 MDP0000294971 MDP0000295088
MDP0000295137 MDP0000295241 MDP0000295496 MDP0000295520 MDP0000295604 MDP0000295807 MDP0000296018 MDP0000296143 MDP0000296179 MDP0000296283 MDP0000296309 MDP0000296387 MDP0000296799 MDP0000297044 MDP0000297419 MDP0000297646 MDP0000297681 MDP0000297764 MDP0000298073 MDP0000298078 MDP0000298166 MDP0000298502 MDP0000298545 MDP0000298635 MDP0000299045
MDP0000299819 MDP0000300090 MDP0000300361 MDP0000300363 MDP0000300393 MDP0000300462 MDP0000300811 MDP0000301177 MDP0000301800 MDP0000302003 MDP0000302208 MDP0000302311 MDP0000303018 MDP0000303240 MDP0000303283 MDP0000303626 MDP0000303694 MDP0000303781 MDP0000303946 MDP0000303980 MDP0000304032 MDP0000304124 MDP0000304147 MDP0000304202 MDP0000304312
MDP0000304491 MDP0000304729 MDP0000304929 MDP0000305204 MDP0000305302 MDP0000305450 MDP0000305463 MDP0000305636 MDP0000305853 MDP0000306452 MDP0000306572 MDP0000306680 MDP0000306723 MDP0000306801 MDP0000306850 MDP0000306888 MDP0000307032 MDP0000307243 MDP0000307780 MDP0000308095 MDP0000308113 MDP0000308222 MDP0000308285 MDP0000308332 MDP0000308407
MDP0000308617 MDP0000308856 MDP0000309014 MDP0000309135 MDP0000309222 MDP0000309489 MDP0000309521 MDP0000309741 MDP0000309792 MDP0000309801 MDP0000309881 MDP0000310335 MDP0000310615 MDP0000310638 MDP0000310791 MDP0000311190 MDP0000311381 MDP0000311594 MDP0000311618 MDP0000311924 MDP0000312328 MDP0000312601 MDP0000312769 MDP0000312778 MDP0000313506
MDP0000313533 MDP0000313704 MDP0000314260 MDP0000314318 MDP0000314578 MDP0000314584 MDP0000314692 MDP0000314763 MDP0000314934 MDP0000314980 MDP0000315085 MDP0000315264 MDP0000315273 MDP0000315321 MDP0000315424 MDP0000315471 MDP0000315476 MDP0000316249 MDP0000316359 MDP0000316608 MDP0000316867 MDP0000317002 MDP0000317066 MDP0000317078 MDP0000317242
MDP0000317932 MDP0000317977 MDP0000318393 MDP0000318769 MDP0000318910 MDP0000319085 MDP0000319105 MDP0000319153 MDP0000319156 MDP0000319282 MDP0000319338 MDP0000319369 MDP0000319634 MDP0000319798 MDP0000320028 MDP0000320123 MDP0000320196 MDP0000320480 MDP0000320539 MDP0000320551 MDP0000320718 MDP0000320808 MDP0000321075 MDP0000321546 MDP0000321660
MDP0000321680 MDP0000321774 MDP0000321779 MDP0000321810 MDP0000321929 MDP0000321945 MDP0000322028 MDP0000322198 MDP0000322303 MDP0000322306 MDP0000322401 MDP0000322504 MDP0000322637 MDP0000323050 MDP0000323489 MDP0000324991 MDP0000325868 MDP0000327058 MDP0000327126 MDP0000327325 MDP0000327512 MDP0000328545 MDP0000329254 MDP0000330296 MDP0000330403
MDP0000332125 MDP0000332494 MDP0000333129 MDP0000333135 MDP0000333250 MDP0000333494 MDP0000333747 MDP0000334150 MDP0000334271 MDP0000336338 MDP0000336864 MDP0000337639 MDP0000337735 MDP0000337777 MDP0000338330 MDP0000338338 MDP0000338770 MDP0000338826 MDP0000339696 MDP0000341862 MDP0000342033 MDP0000342589 MDP0000343042 MDP0000343762 MDP0000343864
MDP0000346272 MDP0000349159 MDP0000349437 MDP0000350038 MDP0000350386 MDP0000351156 MDP0000351717 MDP0000352200 MDP0000352267 MDP0000352750 MDP0000353227 MDP0000353873 MDP0000353911 MDP0000354345 MDP0000354489 MDP0000355257 MDP0000355380 MDP0000355959 MDP0000356821 MDP0000356856 MDP0000356879 MDP0000356964 MDP0000357370 MDP0000357999 MDP0000358166
MDP0000358690 MDP0000358999 MDP0000359020 MDP0000359154 MDP0000359475 MDP0000359506 MDP0000359897 MDP0000359964 MDP0000360691 MDP0000361249 MDP0000362852 MDP0000363088 MDP0000365289 MDP0000365521 MDP0000365923 MDP0000368565 MDP0000368646 MDP0000369726 MDP0000370448 MDP0000370612 MDP0000371737 MDP0000373251 MDP0000376195 MDP0000376200 MDP0000377291
MDP0000378229 MDP0000382467 MDP0000386738 MDP0000390638 MDP0000393624 MDP0000394944 MDP0000395101 MDP0000396775 MDP0000396858 MDP0000397367 MDP0000399495 MDP0000399594 MDP0000399716 MDP0000402527 MDP0000405010 MDP0000405563 MDP0000407613 MDP0000407799 MDP0000407802 MDP0000407903 MDP0000408462 MDP0000408630 MDP0000409495 MDP0000411919 MDP0000411998
MDP0000412192 MDP0000414018 MDP0000416305 MDP0000416548 MDP0000417351 MDP0000420612 MDP0000424044 MDP0000426374 MDP0000427464 MDP0000428281 MDP0000428397 MDP0000433818 MDP0000434679 MDP0000435848 MDP0000438739 MDP0000439151 MDP0000442504 MDP0000446928 MDP0000448817 MDP0000449224 MDP0000451434 MDP0000452772 MDP0000453000 MDP0000453114 MDP0000455477
MDP0000456290 MDP0000458799 MDP0000460502 MDP0000462214 MDP0000463758 MDP0000465581 MDP0000466190 MDP0000470123 MDP0000470237 MDP0000473634 MDP0000474142 MDP0000474771 MDP0000480378 MDP0000480581 MDP0000481494 MDP0000481774 MDP0000481803 MDP0000481866 MDP0000484847 MDP0000486228 MDP0000487438 MDP0000488258 MDP0000488621 MDP0000489011 MDP0000489279
MDP0000490696 MDP0000491898 MDP0000492940 MDP0000493154 MDP0000496561 MDP0000497445 MDP0000497543 MDP0000498460 MDP0000501503 MDP0000504077 MDP0000504626 MDP0000505897 MDP0000506233 MDP0000507811 MDP0000508133 MDP0000512791 MDP0000515080 MDP0000515865 MDP0000517303 MDP0000519168 MDP0000523831 MDP0000525641 MDP0000533378 MDP0000534782 MDP0000538596
MDP0000538897 MDP0000541368 MDP0000541993 MDP0000542351 MDP0000543195 MDP0000543224 MDP0000543445 MDP0000545213 MDP0000545310 MDP0000545379 MDP0000545581 MDP0000548287 MDP0000549234 MDP0000549292 MDP0000550520 MDP0000550529 MDP0000551815 MDP0000552895 MDP0000553826 MDP0000555128 MDP0000557282 MDP0000557836 MDP0000558542 MDP0000560133 MDP0000560179
MDP0000560696 MDP0000561057 MDP0000563165 MDP0000563233 MDP0000565027 MDP0000567896 MDP0000568825 MDP0000568851 MDP0000570024 MDP0000572931 MDP0000573176 MDP0000573746 MDP0000575835 MDP0000578467 MDP0000580210 MDP0000580653 MDP0000582585 MDP0000585462 MDP0000586088 MDP0000589665 MDP0000589884 MDP0000590465 MDP0000591819 MDP0000592944 MDP0000593502
MDP0000596287 MDP0000596289 MDP0000596685 MDP0000597007 MDP0000600015 MDP0000603266 MDP0000605925 MDP0000606291 MDP0000606400 MDP0000606495 MDP0000606912 MDP0000607414 MDP0000608645 MDP0000608923 MDP0000610961 MDP0000616011 MDP0000616781 MDP0000623588 MDP0000624367 MDP0000624784 MDP0000626149 MDP0000626215 MDP0000626334 MDP0000627820 MDP0000628931
MDP0000628976 MDP0000630500 MDP0000631089 MDP0000632237 MDP0000632704 MDP0000634703 MDP0000636632 MDP0000637181 MDP0000637728 MDP0000639576 MDP0000640601 MDP0000644255 MDP0000647346 MDP0000648250 MDP0000649664 MDP0000649866 MDP0000650624 MDP0000654314 MDP0000656330 MDP0000656794 MDP0000659634 MDP0000660874 MDP0000662428 MDP0000664179 MDP0000664464
MDP0000664991 MDP0000666604 MDP0000667377 MDP0000668095 MDP0000670832 MDP0000670847 MDP0000671121 MDP0000671514 MDP0000671700 MDP0000672760 MDP0000673363 MDP0000674514 MDP0000676886 MDP0000678823 MDP0000681201 MDP0000682317 MDP0000684830 MDP0000685186 MDP0000685255 MDP0000688862 MDP0000689221 MDP0000690541 MDP0000694070 MDP0000694943 MDP0000695252
MDP0000700018 MDP0000700350 MDP0000702277 MDP0000702386 MDP0000705958 MDP0000706762 MDP0000711774 MDP0000712512 MDP0000715361 MDP0000716081 MDP0000716321 MDP0000716537 MDP0000716551 MDP0000718177 MDP0000718271 MDP0000718790 MDP0000719015 MDP0000721855 MDP0000722373 MDP0000722559 MDP0000723073 MDP0000723184 MDP0000724012 MDP0000725197 MDP0000725984
MDP0000727481 MDP0000729215 MDP0000730107 MDP0000730881 MDP0000736832 MDP0000737308 MDP0000737324 MDP0000737425 MDP0000739591 MDP0000742957 MDP0000743595 MDP0000746621 MDP0000746803 MDP0000747281 MDP0000748068 MDP0000752654 MDP0000755197 MDP0000755622 MDP0000758655 MDP0000759666 MDP0000760318 MDP0000760805 MDP0000761538 MDP0000762019 MDP0000762395
MDP0000762756 MDP0000765219 MDP0000767156 MDP0000767927 MDP0000768176 MDP0000768989 MDP0000770156 MDP0000771105 MDP0000772017 MDP0000774025 MDP0000774802 MDP0000775620 MDP0000776169 MDP0000776715 MDP0000776718 MDP0000777771 MDP0000779346 MDP0000779358 MDP0000784513 MDP0000788062 MDP0000788152 MDP0000790363 MDP0000790635 MDP0000791464 MDP0000793261
MDP0000793769 MDP0000794936 MDP0000795431 MDP0000795593 MDP0000798964 MDP0000799890 MDP0000799893 MDP0000802532 MDP0000803096 MDP0000804895 MDP0000804949 MDP0000807011 MDP0000807487 MDP0000807958 MDP0000809424 MDP0000810865 MDP0000815840 MDP0000820273 MDP0000822077 MDP0000822750 MDP0000823096 MDP0000823142 MDP0000824092 MDP0000825978 MDP0000826547
MDP0000829925 MDP0000830588 MDP0000831487 MDP0000831931 MDP0000832627 MDP0000835529 MDP0000835643 MDP0000835812 MDP0000836293 MDP0000837051 MDP0000838746 MDP0000839736 MDP0000839887 MDP0000841490 MDP0000842179 MDP0000844032 MDP0000844208 MDP0000846387 MDP0000847546 MDP0000849106 MDP0000851098 MDP0000851370 MDP0000853654 MDP0000859052 MDP0000859733
MDP0000861938 MDP0000862091 MDP0000863745 MDP0000864969 MDP0000866956 MDP0000867502 MDP0000868088 MDP0000868419 MDP0000868556 MDP0000872868 MDP0000873893 MDP0000874065 MDP0000878764 MDP0000881155 MDP0000881245 MDP0000881499 MDP0000881736 MDP0000882127 MDP0000883315 MDP0000883465 MDP0000884150 MDP0000885833 MDP0000888429 MDP0000889163 MDP0000889819
MDP0000891117 MDP0000891420 MDP0000891538 MDP0000892891 MDP0000893254 MDP0000893289 MDP0000894902 MDP0000897253 MDP0000898296 MDP0000898325 MDP0000900582 MDP0000900994 MDP0000901315 MDP0000901915 MDP0000902050 MDP0000903511 MDP0000903910 MDP0000904458 MDP0000905342 MDP0000909888 MDP0000911003 MDP0000912491 MDP0000913030 MDP0000913598 MDP0000913810
MDP0000914171 MDP0000915307 MDP0000916112 MDP0000919399 MDP0000920559 MDP0000921515 MDP0000921848 MDP0000922228 MDP0000922388 MDP0000923579 MDP0000923601 MDP0000924696 MDP0000924958 MDP0000925279 MDP0000926221 MDP0000928608 MDP0000929994 MDP0000931266 MDP0000931426 MDP0000931612 MDP0000932963 MDP0000933051 MDP0000933791 MDP0000934674 MDP0000936525
MDP0000937252 MDP0000938713 MDP0000940113 MDP0000942644 MDP0000942678 MDP0000945064 MDP0000945492 MDP0000945764 MDP0000946091 MDP0000946443 MDP0000946614 MDP0000947030 MDP0000948727

Regulon: MDP0000523096 targets
